EMBL GEMs Sulfitobacter guttiformis KCTC 32187: Amino Acid Metabolism
Organism: Sulfitobacter guttiformis KCTC 32187
5 reactions and 5 genes.
The model file names no subsystems; reactions are grouped by the subsystem or pathway that their identifiers have in BiGG, VMH, KEGG or MetaCyc, so a group may be only a fragment of its pathway.

reaction | equation | compartment | EC | gene rule | PMID
ALAD_L: L-alanine dehydrogenase | L-Alanine + H2O + NAD+ -> H+ + NADH + Ammonium + Pyruvate | cytosol | 1.4.1.1 | WP_025063602.1 | -
CSPMDDH: Carboxyspermidine dehydrogenase | L-Aspartate 4-semialdehyde + H+ + NADPH + Putrescine -> H2O + NADP+ + Carboxyspermidine | cytosol | 1.5.1.43 | WP_025062113.1 | -
CSPMDDC: Carboxynorspermidine decarboxylase | H+ + Carboxyspermidine -> CO2 + Spermidine | cytosol | 4.1.1.96 | WP_025062112.1 | -
ORNTAC: Ornithine transacetylase | N2-Acetyl-L-ornithine + L-Glutamate <-> N-Acetyl-L-glutamate + Ornithine | cytosol | 2.3.1.35 | WP_025062475.1 or WP_025063908.1 | -
STPT1: Phosphoserine:homoserine phosphotransferase | L-Homoserine + O-Phospho-L-serine -> O-Phospho-L-homoserine + L-Serine | cytosol | - | - | -